L-alanine degradation via dehydrogenase pathway in Arthrobacter woluwensis

Class: Amino-acid degradation. Proteins placed by automatic annotation (unreviewed entries).

Sub-pathway: NH(3) and pyruvate from L-alanine
Step 1 of 1: alanine dehydrogenase (EC 1.4.1.1). Genes: SAMN04489745_0550 (A0A1H4K8X1)
  L-alanine + NAD(+) + H2O = pyruvate + NH4(+) + NADH + H(+) [RHEA:18405]
